Glycogen metabolism in Crinalium epipsammum PCC 9333

Class: Glycan biosynthesis. Proteins placed by automatic annotation (unreviewed entries).

Other members. Genes: Cri9333_3813 (K9W2P6)
